Pathway: Phenylalanine metabolism - Desulfobulbus oligotrophicus
KEGG pathway dog00360
Organism: Desulfobulbus oligotrophicus (Prokaryotes > Bacteria > Thermodesulfobacteriota > Desulfobulbus)
Derived from the reference map by orthology, which does not show that the pathway is active here.
Class: Metabolism > Amino acid metabolism

Reactions
Phenylacetic acid => Phenylacetyl-CoA. ATP + Phenylacetic acid + CoA <=> AMP + Diphosphate + Phenylacetyl-CoA (R02539, EC 6.2.1.30). Catalysed by phenylacetate-CoA ligase: HP555_02280, HP555_02310.
(3S)-3-Hydroxyadipyl-CoA => 3-Oxoadipyl-CoA. (3S)-3-Hydroxyadipyl-CoA + NAD+ <=> 3-Oxoadipyl-CoA + NADH + H+ (R06941, EC 1.1.1.157). Catalysed by 3-hydroxybutyryl-CoA dehydrogenase: HP555_06875.
Phenylacetyl-CoA => Phenylacetic acid. Phenylacetyl-CoA + H2O <=> Phenylacetic acid + CoA (R09840, EC 3.1.2.-). Catalysed by acyl-CoA thioesterase: HP555_13870.
Phenylpyruvate <=> L-Phenylalanine. L-Phenylalanine + 2-Oxoglutarate <=> Phenylpyruvate + L-Glutamate (R00694, EC 2.6.1.1, 2.6.1.9). Catalysed by aspartate aminotransferase: HP555_07885; histidinol-phosphate aminotransferase: HP555_04080; aspartate aminotransferase: HP555_13595.
